YTHDF2
Organism: Homo sapiens
Evidence: text mining, prediction, high-throughput screens or automatic expansion of pathway diagrams; not curated as such by hand
Identifier: Q9Y5A9
Protein name: YTH domain-containing family protein 2

Text-mined or predicted regulation:
E2F4 (Transcription factor E2F4) regulates transcription of YTHDF2 [PAZAR, DoRothEA confidence D; PMID 21247883]
Transcription factors without a cited paper, each regulates transcription of YTHDF2: BACH1, TGIF2, ZFX [ReMap, DoRothEA confidence D]; CEBPA, ESR1, ETS1, FOS, FOXP1, MITF, PRDM14, STAT1, TFAP2C, ZNF263 [PAZAR, DoRothEA confidence D]; CTCF, EGR1 [ENCODE-proximal, PAZAR, DoRothEA confidence D]; CTCFL, EBF1, ELF1, SP2, TCF12 [ENCODE-proximal]